# beta-Alanine metabolism - Methanoculleus chikugoensis
KEGG pathway mchk00410
Organism: Methanoculleus chikugoensis (Prokaryotes > Archaea > Methanobacteriota > Methanoculleus)
The steps and any description are KEGG's general ones. This genome's genes are matched to them by orthology.
Only part of this genome's gene assignments is listed here.
Class: Metabolism > Metabolism of other amino acids

## Reactions
  beta-Alanine => D-4'-Phosphopantothenate. ATP + (R)-4-Phosphopantoate + beta-Alanine <=> AMP + Diphosphate + D-4'-Phosphopantothenate (R09379, EC 6.3.2.36). Catalysed by 4-phosphopantoate---beta-alanine ligase: MchiMG62_14300.
  L-Aspartate => beta-Alanine. L-Aspartate <=> beta-Alanine + CO2 (R00489, EC 4.1.1.11). Catalysed by tyrosine decarboxylase / aspartate 1-decarboxylase: MchiMG62_21500.
